Organism: Bradyrhizobium retamae. Proteins placed by automatic annotation (unreviewed entries).

Member: enoyl-[acyl-carrier-protein] reductase (NADH) (EC 1.3.1.9). Genes: CQ13_05500 (A0A0R3MUT2), CQ13_03790 (A0A0R3N4W7)
  a 2,3-saturated acyl-[ACP] + NAD(+) = a (2E)-enoyl-[ACP] + NADH + H(+) [RHEA:10240]
Member: beta-ketoacyl-[acyl-carrier-protein] synthase III (EC 2.3.1.180). Genes: fabH (CQ13_07475, A0A0R3MVH7)
  malonyl-[ACP] + acetyl-CoA + H(+) = 3-oxobutanoyl-[ACP] + CO2 + CoA [RHEA:12080]
Member: 3-hydroxyacyl-[acyl-carrier-protein] dehydratase (EC 4.2.1.59). Genes: CQ13_05035 (A0A0R3MTP1)
  a (3R)-hydroxyacyl-[ACP] = a (2E)-enoyl-[ACP] + H2O [RHEA:13097]
Member: 3-hydroxyacyl-[acyl-carrier-protein] dehydratase (EC 4.2.1.59); trans-2-decenoyl-[acyl-carrier-protein] isomerase (EC 5.3.3.14). Genes: fabA (CQ13_05510, A0A0R3MUW9)
  a (3R)-hydroxyacyl-[ACP] = a (2E)-enoyl-[ACP] + H2O [RHEA:13097]
  (3R)-hydroxydecanoyl-[ACP] = (2E)-decenoyl-[ACP] + H2O [RHEA:41860]
  (2E)-decenoyl-[ACP] = (3Z)-decenoyl-[ACP] [RHEA:23568]
Member: 3-oxoacyl-[acyl-carrier-protein] reductase (EC 1.1.1.100). Genes: CQ13_08605 (A0A0R3MK26)
  a (3R)-hydroxyacyl-[ACP] + NADP(+) = a 3-oxoacyl-[ACP] + NADPH + H(+) [RHEA:17397]
Member: beta-ketoacyl-[acyl-carrier-protein] synthase I (EC 2.3.1.41); beta-ketoacyl-[acyl-carrier-protein] synthase II (EC 2.3.1.179). Genes: CQ13_08615 (A0A0R3MQY8)
  a fatty acyl-[ACP] + malonyl-[ACP] + H(+) = a 3-oxoacyl-[ACP] + holo-[ACP] + CO2 [RHEA:22836]
  (9Z)-hexadecenoyl-[ACP] + malonyl-[ACP] + H(+) = 3-oxo-(11Z)-octadecenoyl-[ACP] + holo-[ACP] + CO2 [RHEA:55040]
Other members. Genes: acpP (CQ13_08610, A0A0R3MPB1), CQ13_29170 (A0A0R3MWT3)

Pathway: fatty acid biosynthesis (lipid metabolism) in Bradyrhizobium retamae.
